Nitrogen metabolism in Cafeteria roenbergensis

Class: Energy metabolism. Proteins placed by automatic annotation (unreviewed entries).

Other members. Genes: FNF29_01735 (A0A5A8CT47)
